One subsystem of Gut microbiome atlas model msp_0424, a genome-scale metabolic model of unclassified Christensenellaceae-Catabacteriaceae (metagenomic species pangenome msp_0424): 8 reactions.
The model file names no subsystems; reactions are grouped by the subsystem or pathway that their identifiers have in BiGG, VMH, KEGG or MetaCyc, so a group may be only a fragment of its pathway.

1. sedoheptulose 7-phosphate isomerase, EC 5.-.-.-
   Sedoheptulose7-phosphate ⇌ D-Glycero-D-manno-heptose7-phosphate  (cytosol)

2. D-glycero-D-manno-heptose 7-phosphate kinase, EC 2.7.-.-, 2.7.1.-
   ATP + D-Glycero-D-manno-heptose7-phosphate → ADP + D-Glycero-D-manno-heptose1-7-bisphosphate  (cytosol)

3. D-glycero-D-manno-heptose 1,7-bisphosphate phosphatase, EC 3.1.-.-
   H2O + D-Glycero-D-manno-heptose1-7-bisphosphate → Phosphate + H+ + D-Glycero-D-manno-heptose1-phosphate  (cytosol)

4. D-glycero-D-manno-hepose 1-phosphate adenyltransferase, EC 2.7.-.-, 2.7.7.-
   ATP + D-Glycero-D-manno-heptose1-phosphate ⇌ PPi + ADP-D-glycero-D-manno-heptose  (cytosol)

5. (R)-3-Hydroxytetradecanoly-[acyl-carrier-protein]:UDP-N-acetyl-, EC 2.3.1.129
   UDP-N-acetylglucosamine + HMA → UDP-3-O-(beta-hydroxymyristoyl)-N-acetylglucosamine + ACP  (cytosol)

6. UDP-3-O-acetylglucosamine deacetylase, EC 3.5.1.-
   H2O + UDP-3-O-(beta-hydroxymyristoyl)-N-acetylglucosamine → Acetate + UDP-3-O-(beta-hydroxymyristoyl)-D-glucosamine  (cytosol)

7. UDP-3-O-(3-hydroxymyristoyl)glucosamine acyltransferase, EC 2.3.1.-
   UDP-3-O-(beta-hydroxymyristoyl)-D-glucosamine + HMA → H+ + UDP-2,3-bis(3-hydroxytetradecanoyl)glucosamine + ACP  (cytosol)

8. UDP-2,3-bis(3-hydroxytetradecanoyl)-beta-D-glucosamine:2,3-bis-(3-, EC 2.4.1.182
   UDP-2,3-bis(3-hydroxytetradecanoyl)glucosamine + Lipid X ⇌ UDP + Lipid A disaccharide  (cytosol)

Subsystem: Lipopolysaccharide biosynthesis